MapMan bin: Protein homeostasis > ubiquitin-proteasome system > ubiquitin-fold protein conjugation > ubiquitin conjugation (ubiquitylation) > ubiquitin-ligase E3 activities > RING-domain E3 ligase activities > RING-H2-class ligase activities > ubiquitin protein ligase (RIN)
Species: Ananas comosus
Database: MapMan bin assignment (PLAZA 5.0)
Identifier: 19.2.2.1.4.3.3.5
Parent bin: Protein homeostasis > ubiquitin-proteasome system > ubiquitin-fold protein conjugation > ubiquitin conjugation (ubiquitylation) > ubiquitin-ligase E3 activities > RING-domain E3 ligase activities > RING-H2-class ligase activities

Genes assigned to this bin (2):
- Aco021671
- LOC109707671 (E3 ubiquitin protein ligase RIN2-like)
